Organism: Sneathiella chungangensis. Proteins placed by automatic annotation (unreviewed entries).

Sub-pathway: D-ribose 5-phosphate from D-ribulose 5-phosphate (non-oxidative stage)
Step 1 of 1: ribose-5-phosphate isomerase (EC 5.3.1.6). Genes: rpiA (GQF03_16545, A0A845MJT3)
  aldehydo-D-ribose 5-phosphate = D-ribulose 5-phosphate [RHEA:14657]

Sub-pathway: D-glyceraldehyde 3-phosphate and beta-D-fructose 6-phosphate from D-ribose 5-phosphate and D-xylulose 5-phosphate (non-oxidative stage)
Step 2 of 3: transaldolase (EC 2.2.1.2). Genes: fsa (GQF03_15270, A0A845MK70)
  D-sedoheptulose 7-phosphate + D-glyceraldehyde 3-phosphate = D-erythrose 4-phosphate + beta-D-fructose 6-phosphate [RHEA:17053]

Pathway: pentose phosphate pathway (carbohydrate degradation) in Sneathiella chungangensis.
